A KEGG organism pathway
Organism: Ylistrum balloti (Ballot's saucer scallop) (Eukaryotes > Animals > other Protostomes > Mollusks)
Derived from the reference map by orthology, which does not show that the pathway is active here.
Only part of this genome's gene assignments is listed here.

[Reaction sequence 1]
1) (Gal)2 (GlcA)1 (Xyl)1 (Ser)1 => (Gal)2 (GalNAc)1 (GlcA)1 (Xyl)1 (Ser)1. UDP-N-acetyl-D-galactosamine + G00157 <=> UDP + G00158 (R05929, EC 2.4.1.174). Catalysed by chondroitin sulfate N-acetylgalactosaminyltransferase 1/2: 132551595.
2) (Gal)2 (GalNAc)1 (GlcA)1 (Xyl)1 (Ser)1 => (Gal)2 (GalNAc)1 (GlcA)2 (Xyl)1 (Ser)1. UDP-D-glucuronate + G00158 <=> UDP + G00159 (R05931, EC 2.4.1.226). Catalysed by chondroitin polymerizing factor: 132556115.
3) (Gal)2 (GalNAc)1 (GlcA)2 (Xyl)1 (Ser)1 => (Gal)2 (GalNAc)2 (GlcA)2 (Xyl)1 (Ser)1. UDP-N-acetyl-D-galactosamine + G00159 <=> UDP + G00160 (R05932, EC 2.4.1.175). Catalysed by chondroitin polymerizing factor: 132556115.

[Reaction sequence 2 (genes listed for only part of it)]
1) [Protein]-L-serine => (Xyl)1 (Ser)1. UDP-D-xylose + [Protein]-L-serine <=> UDP + G00154 (R05925, EC 2.4.2.26). Catalysed by protein xylosyltransferase: 132546918.
2) (Xyl)1 (Ser)1 => (Gal)1 (Xyl)1 (Ser)1. UDP-D-galactose + G00154 <=> UDP + G00155 (R05926, EC 2.4.1.133). Catalysed by xylosylprotein 4-beta-galactosyltransferase: 132558041.
3) (Gal)1 (Xyl)1 (Ser)1 => (Gal)2 (Xyl)1 (Ser)1. Reaction R05927.
4) (Gal)2 (Xyl)1 (Ser)1 => (Gal)2 (GlcA)1 (Xyl)1 (Ser)1. UDP-D-glucuronate + G00156 <=> UDP + G00157 (R05928, EC 2.4.1.135). Catalysed by galactosylgalactosylxylosylprotein 3-beta-glucuronosyltransferase 3: 132560905.

[Other genes on the map]
  132565607: carbohydrate sulfotransferase 10-like [K01017; EC 2.8.2.5]
  132559165: carbohydrate sulfotransferase 11-like [K07779; EC 2.8.2.5]
  132561521: dermatan 4-sulfotransferase 1 [K08105; EC 2.8.2.35]
  132548491: carbohydrate sulfotransferase 15-like [K08106; EC 2.8.2.33]

Name of this pathway: Glycosaminoglycan biosynthesis - chondroitin sulfate / dermatan sulfate - Ylistrum balloti (Ballot's saucer scallop)
KEGG pathway yba00532
Class: Metabolism > Glycan biosynthesis and metabolism

[Modules complete in this genome]
  Glycosaminoglycan biosynthesis, chondroitin sulfate backbone (M00058)
